# Cell wall organisation > cellulose > cellulose synthase complex (CSC) > CSC assembly

Organism: Amborella trichopoda
Source: MapMan bin assignment (PLAZA 5.0)

Cell wall organisation > cellulose > cellulose synthase complex (CSC) > CSC assembly > regulatory protein (STELLO) (1):
ATR0626G026

Identifier: 21.1.1.2
Parent bin: Cell wall organisation > cellulose > cellulose synthase complex (CSC)
Child terms with annotated genes: Cell wall organisation > cellulose > cellulose synthase complex (CSC) > CSC assembly > regulatory protein (STELLO) (1)
